Purine nucleoside salvage in Methanobrevibacter curvatus

Class: Purine metabolism. Proteins placed by automatic annotation (unreviewed entries).

Member: S-methyl-5'-thioinosine phosphorylase (EC 2.4.2.44). Genes: mtnP (MBCUR_16200, A0A162FCH3)
  S-methyl-5'-thioinosine + phosphate = 5-(methylsulfanyl)-alpha-D-ribose 1-phosphate + hypoxanthine [RHEA:30643]
